A KEGG organism pathway
Organism: Sulfurisphaera ohwakuensis (Prokaryotes > Archaea > Thermoproteota > Sulfurisphaera)
The steps and any description are KEGG's general ones. This genome's genes are matched to them by orthology.

## Interactions and regulation (reference wiring, genes placed by orthology)
Key: -> activation, -| inhibition, => induced expression, =| repressed expression, --- binding, -+- dissociation, ..> indirect effect, -/- lost interaction, ... state change.
Hydrogen is linked to the complex of D1869_05635 [hupU] + D1869_05610 [hupV]/D1869_05630 [hupV] (relation type not given)

## Genes
D1869_10110: CoA ester lyase [K01644; EC 4.1.3.34]
D1869_00795: hypothetical protein [K05966; EC 2.4.2.52]
D1869_00910: malate dehydrogenase [K00027; EC 1.1.1.38]
D1869_14970: malate dehydrogenase [K00027; EC 1.1.1.38]
D1869_10445: MFS transporter [K08177]
D1869_14145: nitrate reductase subunit alpha [K00370; EC 1.7.5.1, 1.7.99.-]
narH (D1869_14140): nitrate reductase subunit beta [K00371; EC 1.7.5.1, 1.7.99.-]
narI (D1869_14130): respiratory nitrate reductase subunit gamma [K00374; EC 1.7.5.1, 1.7.99.-]
narJ (D1869_14135): nitrate reductase molybdenum cofactor assembly chaperone [K00373]
D1869_00085: glutamine synthetase [K01915; EC 6.3.1.2]
D1869_02700: glutamine synthetase [K01915; EC 6.3.1.2]
glnT (D1869_05950): type III glutamate--ammonia ligase [K01915; EC 6.3.1.2]
glnA (D1869_07815): type I glutamate--ammonia ligase [K01915; EC 6.3.1.2]
D1869_02405: acetyl-CoA C-acyltransferase [K00626; EC 2.3.1.9]
D1869_07605: thiolase family protein [K00626; EC 2.3.1.9]
D1869_10190: thiolase domain-containing protein [K00626; EC 2.3.1.9]
D1869_10195: thiolase domain-containing protein [K00626; EC 2.3.1.9]
D1869_13245: thiolase domain-containing protein [K00626; EC 2.3.1.9]
D1869_14805: thiolase domain-containing protein [K00626; EC 2.3.1.9]
D1869_14890: thiolase family protein [K00626; EC 2.3.1.9]
D1869_05635: hydrogenase [K23548; EC 1.12.99.6]
D1869_05610: hydrogenase [K23549; EC 1.12.99.6]
D1869_05630: cytochrome B [K23549; EC 1.12.99.6]
D1869_05580: cytochrome B [K06282; EC 1.12.99.6]
D1869_06525: hyaluronate lyase [K06282; EC 1.12.99.6]
D1869_05575: Ni Fe-hydrogenase I large subunit [K06281; EC 1.12.99.6]
D1869_05685: Ni,Fe-hydrogenase I large subunit [K06281; EC 1.12.99.6]
D1869_06510: cytochrome B [K06281; EC 1.12.99.6]
D1869_09770: cytochrome ubiquinol oxidase subunit I [K00425; EC 7.1.1.7]

The pathway described above: Two-component system - Sulfurisphaera ohwakuensis
KEGG pathway soh02020
Class: Environmental Information Processing > Signal transduction
